Organism: Rattus norvegicus (translated from human by orthology)

Regulation collected from pathway and interaction resources:
Phosphorylation at Ser330 by Cdk5 [REACH, RLIMS-P, SIGNOR, Sparser; PMID 18332217, 20680393, 26407304, 29158185, 31105527, 35443760]; Cdk2 [HPRD, PhosphoSite, RLIMS-P, SIGNOR, Sparser, phosphoELM; PMID 18332217, 20680393, 26303530, 26407304, 33665162]; Cdk1 [HPRD, KEA, PhosphoSite, SIGNOR, Sparser, phosphoELM; PMID 17488717, 20078221, 22704201]; Cdk2 [SIGNOR; PMID 18332217]; A6JFS7 [SIGNOR; PMID 18332217]; Cdc14b [SIGNOR; PMID 17488717]; Cdc14a [SIGNOR; PMID 17488717]

Target: Sirt2
Identifier: Q5RJQ4
Protein name: NAD-dependent protein deacetylase sirtuin-2